Organism: Phyllostachys edulis
Source: MapMan bin assignment (PLAZA 5.0)

Clade-A (29):
PH02Gene00203, PH02Gene00662, PH02Gene01292, PH02Gene02297, PH02Gene02575, PH02Gene03518, PH02Gene05345, PH02Gene10923, PH02Gene13001, PH02Gene13838, PH02Gene16273, PH02Gene16788, PH02Gene20293, PH02Gene22819, PH02Gene23309, PH02Gene28142, PH02Gene28511, PH02Gene30016, PH02Gene31999, PH02Gene35318, PH02Gene36798, PH02Gene36973, PH02Gene41321, PH02Gene42028, PH02Gene43126,
PH02Gene43702, PH02Gene46439, PH02Gene47941, PH02Gene49305

Clade-B (24):
PH02Gene23673 PH02Gene16134 PH02Gene09837 PH02Gene00660 PH02Gene30581 PH02Gene18627 PH02Gene12611 PH02Gene10230 PH02Gene02298 PH02Gene07045 PH02Gene40068 PH02Gene12309 PH02Gene31994 PH02Gene16298 PH02Gene10892 PH02Gene27761 PH02Gene04624 PH02Gene14600 PH02Gene19559 PH02Gene25186 PH02Gene20901 PH02Gene00274 PH02Gene33949 PH02Gene38686

MapMan bin: RNA biosynthesis > transcriptional regulation > AHL transcription factor superfamily
Identifier: 15.5.8
Parent bin: RNA biosynthesis > transcriptional regulation
Child terms with annotated genes: RNA biosynthesis > transcriptional regulation > AHL transcription factor superfamily > clade-A transcription factor (AHL) (29); RNA biosynthesis > transcriptional regulation > AHL transcription factor superfamily > clade-B transcription factor (AHL) (24)
